# Glycine, serine and threonine metabolism - Corynebacterium freiburgense
KEGG pathway cfg00260
Organism: Corynebacterium freiburgense (Prokaryotes > Bacteria > Actinomycetota > Corynebacterium)
The steps and any description are KEGG's general ones. This genome's genes are matched to them by orthology.
Class: Metabolism > Amino acid metabolism

[Threonine biosynthesis, aspartate => homoserine => threonine (module M00018, complete in this genome)]
1. L-Aspartate => 4-Phospho-L-aspartate. ATP + L-Aspartate <=> ADP + 4-Phospho-L-aspartate (R00480, EC 2.7.2.4). Catalysed by aspartate kinase: lysC (CFREI_00655).
2. 4-Phospho-L-aspartate => L-Aspartate 4-semialdehyde. L-Aspartate 4-semialdehyde + Orthophosphate + NADP+ <=> 4-Phospho-L-aspartate + NADPH + H+ (R02291, EC 1.2.1.11). Catalysed by aspartate-semialdehyde dehydrogenase: asd (CFREI_00670).
3. L-Aspartate 4-semialdehyde <=> L-Homoserine. L-Homoserine + NAD+ <=> L-Aspartate 4-semialdehyde + NADH + H+ (R01773, EC 1.1.1.3). Catalysed by homoserine dehydrogenase: hom (CFREI_05250). Alternatively: L-Homoserine + NADP+ <=> L-Aspartate 4-semialdehyde + NADPH + H+ (R01775, EC 1.1.1.3). Catalysed by homoserine dehydrogenase: hom.
4. L-Homoserine => O-Phospho-L-homoserine. ATP + L-Homoserine <=> ADP + O-Phospho-L-homoserine (R01771, EC 2.7.1.39). Catalysed by homoserine kinase: thrB2 (CFREI_05255).
5. O-Phospho-L-homoserine => L-Threonine. O-Phospho-L-homoserine + H2O <=> L-Threonine + Orthophosphate (R01466, EC 4.2.3.1). Catalysed by threonine synthase: thrC (CFREI_00130).

[Serine biosynthesis, glycerate-3P => serine (module M00020, complete in this genome)]
1. 3-Phospho-D-glycerate <=> 3-Phosphonooxypyruvate. 3-Phospho-D-glycerate + NAD+ <=> 3-Phosphonooxypyruvate + NADH + H+ (R01513, EC 1.1.1.95). Catalysed by D-3-phosphoglycerate dehydrogenase / 2-oxoglutarate reductase: serA (CFREI_05750).
2. 3-Phosphonooxypyruvate <=> O-Phospho-L-serine. O-Phospho-L-serine + 2-Oxoglutarate <=> 3-Phosphonooxypyruvate + L-Glutamate (R04173, EC 2.6.1.52). Catalysed by phosphoserine aminotransferase: serC (CFREI_03625).
3. O-Phospho-L-serine => L-Serine. O-Phospho-L-serine + H2O <=> L-Serine + Orthophosphate (R00582, EC 3.1.3.3). Catalysed by phosphoserine phosphatase: serB2 (CFREI_11270).

[Further reactions]
* Glycine <=> L-Serine. 5,10-Methylenetetrahydrofolate + Glycine + H2O <=> Tetrahydrofolate + L-Serine (R00945, EC 2.1.2.1). Catalysed by glycine hydroxymethyltransferase: glyA1 (CFREI_04480).
* L-Serine => Pyruvate. L-Serine <=> Pyruvate + Ammonia (R00220, EC 4.3.1.19). Catalysed by threonine dehydratase: ilvA (CFREI_09190).
* Dihydrolipoylprotein => Lipoylprotein. Dihydrolipoylprotein + NAD+ <=> Lipoylprotein + NADH + H+ (R03815, EC 1.8.1.4). Catalysed by dihydrolipoyl dehydrogenase: lpd (CFREI_01015).
* L-Threonine => 2-Oxobutanoate. L-Threonine <=> 2-Oxobutanoate + Ammonia (R00996, EC 4.3.1.19). Catalysed by threonine dehydratase: ilvA.
* L-Serine => L-Tryptophan. L-Serine + Indoleglycerol phosphate <=> L-Tryptophan + D-Glyceraldehyde 3-phosphate + H2O (R02722, EC 4.2.1.20). Catalysed by tryptophan synthase alpha chain: trpA (CFREI_13590); tryptophan synthase beta chain: trpB1 (CFREI_13560), trpB2 (CFREI_13585).
* D-Glycerate => 2-Phospho-D-glycerate. D-Glycerate + ATP <=> 2-Phospho-D-glycerate + ADP (R08572, EC 2.7.1.165). Catalysed by glycerate 2-kinase: garK1 (CFREI_08950), garK2 (CFREI_10805).
* 2-Phospho-D-glycerate <=> 3-Phospho-D-glycerate (R01518, EC 5.4.2.11). Catalysed by 2,3-bisphosphoglycerate-dependent phosphoglycerate mutase: gpmA (CFREI_01205).

[Modules complete in this genome]
* Serine biosynthesis, glycerate-3P => serine (M00020)
* Threonine biosynthesis, aspartate => homoserine => threonine (M00018)
